DNA replication in Pseudomonas vranovensis

Class: Genetic information processing. Proteins placed by automatic annotation (unreviewed entries).

Member: ribonucleoside-diphosphate reductase (EC 1.17.4.1). Genes: BHU25_19340 (A0A423D471), BHU25_19335 (A0A423D473)
  a 2'-deoxyribonucleoside 5'-diphosphate + [thioredoxin]-disulfide + H2O = a ribonucleoside 5'-diphosphate + [thioredoxin]-dithiol [RHEA:23252]
